DTDP-L-rhamnose biosynthesis in Chryseobacterium geocarposphaerae

Class: Carbohydrate biosynthesis. Proteins placed by automatic annotation (unreviewed entries).

Member: dTDP-4-dehydrorhamnose 3,5-epimerase (EC 5.1.3.13). Genes: CLV73_1813 (A0A2M9CAJ3)
  dTDP-4-dehydro-6-deoxy-alpha-D-glucose = dTDP-4-dehydro-beta-L-rhamnose [RHEA:16969]
Member: dTDP-4-dehydrorhamnose reductase (EC 1.1.1.133). Genes: CLV73_3245 (A0A2M9C367)
  dTDP-beta-L-rhamnose + NADP(+) = dTDP-4-dehydro-beta-L-rhamnose + NADPH + H(+) [RHEA:21796]
